Type VI secretion system in Sedimentisphaera salicampi ST-PulAB-D4

Genome GCF_002117005.1 (Planctomycetota); 13 of 25 orthologous groups present.

- TssA, Type VI secretion system cap component TssA/VasJ/EvfE, contains ImpA_N domain (COG3515): STSP1_RS06685 (WP_085755610.1, 350 aa)
- TssB, Type VI secretion system sheath component TssB/VipA/Hcp2 (COG3516): STSP1_RS06680 (WP_085755609.1, 176 aa)
- TssC, Type VI secretion system sheath component TssC/VipB (COG3517): STSP1_RS06675 (WP_085755608.1, 499 aa)
- TssD, Type VI secretion system tube protein TssD/Hcp (COG3157): STSP1_RS06670 (WP_085755607.1, 163 aa)
- TssE, Type VI secretion system baseplate component TssE (COG3518): STSP1_RS06660 (WP_161491648.1, 127 aa)
- TssF, Type VI secretion system baseplate component TssF/VasA (COG3519): STSP1_RS06655 (WP_161491647.1, 626 aa)
- TssG, Type VI secretion system baseplate component TssG (COG3520): STSP1_RS06650 (WP_085755603.1, 333 aa)
- TssI, Type VI secretion system spike component VgrG/TssI (COG3501): STSP1_RS06605 (WP_085755594.1, 1193 aa)
- TssK, Type VI secretion system baseplate component TssK/ImpJ/VasE (COG3522): STSP1_RS06640 (WP_085755601.1, 453 aa)
- TssL, Type VI secretion system membrane component TssL/VasF/DotU (COG3455): STSP1_RS06635 (WP_085755600.1, 232 aa)
- TssM, Type VI secretion system membrane component TssM/ImcF/VasK (COG3523): STSP1_RS06630 (WP_085755599.1, 1444 aa)
- PAAR, Type VI secretion system tip component, contains N-terminal Pro-Ala-Ala-Arg (PAAR) domain (COG4104): STSP1_RS12615 (WP_085755591.1, 236 aa)
- TagJ, Type VI secretion system component TagJ/ImpE (COG4455): STSP1_RS06665 (WP_085755606.1, 257 aa)
Not found in this genome: TssJ (COG3521), TssN (COG6047), TssO (COG6048), Fha1 (COG3456), TagF (COG3913), TagO (COG6040), Tai4 (COG6045), Tsi6 (COG6042), Tsi6 (COG6043), TsiV (COG6046), Tae4 (COG6044), VasL (COG6041)
